EMBL GEMs Salegentibacter salegens ACAM 48: Glycine, serine, alanine, and threonine metabolism
Organism: Salegentibacter salegens ACAM 48
3 reactions and 2 genes.
The model file names no subsystems; reactions are grouped by the subsystem or pathway that their identifiers have in BiGG, VMH, KEGG or MetaCyc, so a group may be only a fragment of its pathway.

1. Glycine C acetyltransferase  irreversible, EC 2.3.1.37
   L-2-Amino-3-oxobutanoate + Coenzyme A => Acetyl-CoA + Glycine  (cytosol)
   Genes: WP_079735371.1

2. L-allo-Threonine Aldolase, EC 4.1.2.5
   L-Allo-threonine => Acetaldehyde + Glycine  (cytosol)
   Genes: WP_079734482.1

3. Threonine aldolase, EC 4.1.2.5
   L-Threonine => Acetaldehyde + Glycine  (cytosol)
   Genes: WP_079734482.1

Genes: WP_079735371.1, WP_079734482.1